L-leucine biosynthesis in Adlercreutzia rubneri

Class: Amino-acid biosynthesis. Proteins placed by automatic annotation (unreviewed entries).

Sub-pathway: L-leucine from 3-methyl-2-oxobutanoate
Step 1 of 4: 2-isopropylmalate synthase (EC 2.3.3.13). Genes: leuA (GO707_00285, A0A7K1T1Z6)
  3-methyl-2-oxobutanoate + acetyl-CoA + H2O = (2S)-2-isopropylmalate + CoA + H(+) [RHEA:21524]
Step 2 of 4: 3-isopropylmalate dehydratase (EC 4.2.1.33). Genes: leuD (GO707_05420, A0A7K1T4V2), leuC (GO707_05415, A0A7K1T503)
  (2R,3S)-3-isopropylmalate = (2S)-2-isopropylmalate [RHEA:32287]
Step 3 of 4: 3-isopropylmalate dehydrogenase (EC 1.1.1.85). Genes: leuB (GO707_05425, A0A7K1T4V9)
  (2R,3S)-3-isopropylmalate + NAD(+) = 4-methyl-2-oxopentanoate + CO2 + NADH [RHEA:32271]
Step 4 of 4: branched-chain-amino-acid transaminase (EC 2.6.1.42). Genes: ilvE (GO707_09815, A0A7K1T7A2)
  L-valine + 2-oxoglutarate = 3-methyl-2-oxobutanoate + L-glutamate [RHEA:24813]
  L-isoleucine + 2-oxoglutarate = (S)-3-methyl-2-oxopentanoate + L-glutamate [RHEA:24801]
  L-leucine + 2-oxoglutarate = 4-methyl-2-oxopentanoate + L-glutamate [RHEA:18321]
